DNA damage response > base excision repair (BER) > apurinic/apyrimidinic (AP) endonuclease activities
Lolium perenne, MapMan bin assignment (PLAZA 5.0)

Identifier: 14.5.10
Parent bin: DNA damage response > base excision repair (BER)
Child terms with annotated genes: DNA damage response > base excision repair (BER) > apurinic/apyrimidinic (AP) endonuclease activities > AP-endonuclease (APE1) (1); DNA damage response > base excision repair (BER) > apurinic/apyrimidinic (AP) endonuclease activities > AP-endonuclease (APE2) (1); DNA damage response > base excision repair (BER) > apurinic/apyrimidinic (AP) endonuclease activities > AP-endonuclease (ARP) (1)

DNA damage response > base excision repair (BER) > apurinic/apyrimidinic (AP) endonuclease activities > AP-endonuclease (APE1) (1):
- V3.Lp_chr1_0G5902

DNA damage response > base excision repair (BER) > apurinic/apyrimidinic (AP) endonuclease activities > AP-endonuclease (APE2) (1):
- V3.Lp_chr5_0G17460

DNA damage response > base excision repair (BER) > apurinic/apyrimidinic (AP) endonuclease activities > AP-endonuclease (ARP) (1):
V3.Lp_chr3_0G18666
